MapMan bin: Cell cycle organisation > organelle division > plastid division > peptidoglycan system > GlcNAc:UDP-N-acetylmuramic acid pentapeptide-PP-undecaprenol formation
Species: Physcomitrium patens
Database: MapMan bin assignment (PLAZA 5.0)
Identifier: 13.6.1.8.3
Parent bin: Cell cycle organisation > organelle division > plastid division > peptidoglycan system
Child terms with annotated genes: Cell cycle organisation > organelle division > plastid division > peptidoglycan system > GlcNAc:UDP-N-acetylmuramic acid pentapeptide-PP-undecaprenol formation > enzyme MurG (1)

Cell cycle organisation > organelle division > plastid division > peptidoglycan system > GlcNAc:UDP-N-acetylmuramic acid pentapeptide-PP-undecaprenol formation > enzyme MurG (1):
- LOC112289442 (uncharacterized LOC112289442)
